MapMan bin: Protein modification > phosphorylation > TKL protein kinase superfamily > LRR-XIII protein kinase families > protein kinase (LRR-XIIIb)
Species: Secale cereale
Database: MapMan bin assignment (PLAZA 5.0)
Identifier: 18.4.1.13.2
Parent bin: Protein modification > phosphorylation > TKL protein kinase superfamily > LRR-XIII protein kinase families

Genes assigned to this bin (5):
- GWHGASIY043667
- GWHGASIY022377
- GWHGASIY042552
- GWHGASIY002644
- GWHGASIY033538
